Organism: Oryza glaberrima
Source: OglaberrimaCyc enzyme list, placed on PMN pathways by enzyme name (computationally predicted pathway/genome database)

Reactions in order:
1. D-ribulose 5-phosphate <=> D-xylulose 5-phosphate (EC 5.1.3.1)
   enzyme: ribulose-phosphate 3-epimerase, encoded by ORGLA09G0121000, ORGLA03G0049300
2. D-ribulose 5-phosphate <=> D-ribose 5-phosphate (EC 5.3.1.6)
   enzyme: ribose-5-phosphate isomerase, encoded by ORGLA04G0053400, ORGLA03G0332800, ORGLA07G0041900, ORGLA01G0153800
3. D-ribose 5-phosphate + D-xylulose 5-phosphate <=> D-sedoheptulose 7-phosphate + D-glyceraldehyde 3-phosphate (EC 2.2.1.1)
   enzyme: transketolase, encoded by ORGLA06G0021300
   follows step 1
4. D-sedoheptulose 7-phosphate + D-glyceraldehyde 3-phosphate <=> β-D-fructofuranose 6-phosphate + D-erythrose 4-phosphate (EC 2.2.1.2)
   enzyme: transaldolase, encoded by ORGLA04G0277000, ORGLA08G0026400
5. D-erythrose 4-phosphate + D-xylulose 5-phosphate <=> β-D-fructofuranose 6-phosphate + D-glyceraldehyde 3-phosphate (EC 2.2.1.1)
   enzyme: transketolase, encoded by ORGLA06G0021300

Genes (9): ORGLA09G0121000, ORGLA03G0049300, ORGLA04G0053400, ORGLA03G0332800, ORGLA07G0041900, ORGLA01G0153800, ORGLA06G0021300, ORGLA04G0277000, ORGLA08G0026400

Pathway name: pentose phosphate pathway (non-oxidative branch)

Identifier: NONOXIPENT-PWY
Pathway class: Pentose Phosphate Pathways
Part of: pentose phosphate pathway
Linked pathways: D-ribulose 5-phosphate -> pentose phosphate pathway (oxidative branch) I
Evidence in the reference record: experimental

Summary (from the reference record of this pathway):
General Information: The pentose phosphate pathway is an alternative way of oxidizing glucose. This oxidation is coupled with NADPH synthesis. The pathway has two primary reaction sequences: the pentose phosphate pathway (oxidative branch) I and the pentose phosphate pathway (non-oxidative branch). In the former, β-D-glucose 6-phosphate is oxidized to D-ribulose 5-phosphate; this step is the source of reducing equivalents for biosynthesis reactions in the shape of NADPH. The subsequent non-oxidative portion (the branch represented here) represents a series of transaldolase and transketolase reactions, in which D-ribulose 5-phosphate is converted into β-D-fructofuranose 6-phosphate and D-glyceraldehyde 3-phosphate. As a result this pathway is a source of reducing power and is also important for the conversion of hexoses to pentoses. This pathway is usually understood to be cytosolic. However, it was shown in spinach that the complete set of pentose phosphate pathway enzymes could be found in the chloroplasts of leaf cells, whereas only enzymes covering the first two steps of the pathway could be found in the cytosol [PMID 12228497]. Additional information on the pathway and its enzymatic regulation can be found in.
